Purine salvage in Luteimonas chenhongjianii 100111

Genome GCF_002327105.1 (Gammaproteobacteria); 3 of 5 orthologous groups present.

- XapA, Purine nucleoside phosphorylase (COG0005; EC 2.4.2.1): CNR27_RS10760 (WP_096298663.1, 251 aa)
  (1) a purine D-ribonucleoside + phosphate = a purine nucleobase + alpha-D-ribose 1-phosphate. (2) a purine 2'-deoxy-D-ribonucleoside + phosphate = a purine nucleobase + 2-deoxy-alpha-D-ribose 1-phosphate
- Apt, Adenine/guanine phosphoribosyltransferases (COG0503; EC 2.4.2.7): CNR27_RS04830 (WP_096297184.1, 172 aa)
  AMP + diphosphate = 5-phospho-alpha-D-ribose 1-diphosphate + adenine
- HptA, Hypoxanthine-guanine phosphoribosyltransferase (COG0634; EC 2.4.2.8): CNR27_RS10765 (WP_096298665.1, 186 aa)
  IMP + diphosphate = hypoxanthine + 5-phospho-alpha-D-ribose 1-diphosphate
Not found in this genome: DeoD (COG0813), Hpt1 (COG2236)
